Purine metabolism - Metallosphaera cuprina
KEGG pathway mcn00230
Organism: Metallosphaera cuprina (Prokaryotes > Archaea > Thermoproteota > Metallosphaera)
The steps and any description are KEGG's general ones. This genome's genes are matched to them by orthology.
Class: Metabolism > Nucleotide metabolism

Adenine ribonucleotide biosynthesis, IMP => ADP,ATP (module M00049, complete in this genome):
1) IMP => N6-(1,2-Dicarboxyethyl)-AMP. GTP + IMP + L-Aspartate <=> GDP + Orthophosphate + N6-(1,2-Dicarboxyethyl)-AMP (R01135, EC 6.3.4.4). Catalysed by adenylosuccinate synthase: Mcup_0015.
2) N6-(1,2-Dicarboxyethyl)-AMP => AMP. N6-(1,2-Dicarboxyethyl)-AMP <=> Fumarate + AMP (R01083, EC 4.3.2.2). Catalysed by adenylosuccinate lyase: Mcup_0018.
3) AMP <=> ADP. ATP + AMP <=> 2 ADP (R00127, EC 2.7.4.3). Catalysed by adenylate kinase: Mcup_1943; adenylate kinase: Mcup_0117.
4) ADP <=> ATP. ATP + NDP <=> ADP + Nucleoside triphosphate (R00331, EC 2.7.4.6). Catalysed by nucleoside-diphosphate kinase: Mcup_0029.

Deoxyribonucleotide biosynthesis, ADP/GDP/CDP/UDP => dATP/dGTP/dCTP/dUTP (module M00053, complete in this genome):
1) ADP => dADP. dADP + Thioredoxin disulfide + H2O <=> Thioredoxin + ADP (R02017, EC 1.17.4.1). Catalysed by ribonucleoside-diphosphate reductase alpha chain: Mcup_0512; ribonucleoside-diphosphate reductase beta chain: Mcup_0892.
2) dADP <=> dATP. ATP + dADP <=> ADP + dATP (R01137, EC 2.7.4.6). Catalysed by nucleoside-diphosphate kinase: Mcup_0029.
3) New starting compound: GDP => dGDP. dGDP + Thioredoxin disulfide + H2O <=> GDP + Thioredoxin (R02019, EC 1.17.4.1). Catalysed by ribonucleoside-diphosphate reductase alpha chain: Mcup_0512; ribonucleoside-diphosphate reductase beta chain: Mcup_0892.
4) dGDP <=> dGTP. ATP + dGDP <=> ADP + dGTP (R01857, EC 2.7.4.6). Catalysed by nucleoside-diphosphate kinase: Mcup_0029.
5) New starting compound: CDP => dCDP. dCDP + Thioredoxin disulfide + H2O <=> Thioredoxin + CDP (R02024, EC 1.17.4.1). Catalysed by ribonucleoside-diphosphate reductase alpha chain: Mcup_0512; ribonucleoside-diphosphate reductase beta chain: Mcup_0892.
6) dCDP => dCTP. ATP + dCDP <=> ADP + dCTP (R02326, EC 2.7.4.6). Catalysed by nucleoside-diphosphate kinase: Mcup_0029.
7) New starting compound: UDP => dUDP. dUDP + Thioredoxin disulfide + H2O <=> Thioredoxin + UDP (R02018, EC 1.17.4.1). Catalysed by ribonucleoside-diphosphate reductase alpha chain: Mcup_0512; ribonucleoside-diphosphate reductase beta chain: Mcup_0892.
8) dUDP => dUTP. ATP + dUDP <=> ADP + dUTP (R02331, EC 2.7.4.6). Catalysed by nucleoside-diphosphate kinase: Mcup_0029.

De novo purine biosynthesis, PRPP + glutamine => IMP (module M00048, partly present):
1) 5-Phospho-alpha-D-ribose 1-diphosphate + L-Glutamine => 5-Phosphoribosylamine. 5-Phosphoribosylamine + Diphosphate + L-Glutamate <=> L-Glutamine + 5-Phospho-alpha-D-ribose 1-diphosphate + H2O (R01072, EC 2.4.2.14). Catalysed by amidophosphoribosyltransferase: Mcup_0303, Mcup_0304.
2) 5-Phosphoribosylamine => 5'-Phosphoribosylglycinamide. ATP + 5-Phosphoribosylamine + Glycine <=> ADP + Orthophosphate + 5'-Phosphoribosylglycinamide (R04144, EC 6.3.4.13). Catalysed by phosphoribosylamine---glycine ligase: Mcup_0302.
3) 5'-Phosphoribosylglycinamide => 5'-Phosphoribosyl-N-formylglycinamide. Formate + ATP + 5'-Phosphoribosylglycinamide <=> ADP + Orthophosphate + 5'-Phosphoribosyl-N-formylglycinamide (R06974, EC 6.3.1.21). Catalysed by phosphoribosylglycinamide formyltransferase 2: Mcup_1561.
4) 5'-Phosphoribosyl-N-formylglycinamide => 2-(Formamido)-N1-(5'-phosphoribosyl)acetamidine. ATP + 5'-Phosphoribosyl-N-formylglycinamide + L-Glutamine + H2O <=> ADP + Orthophosphate + 2-(Formamido)-N1-(5'-phosphoribosyl)acetamidine + L-Glutamate (R04463, EC 6.3.5.3). Catalysed by phosphoribosylformylglycinamidine synthase subunit PurS: Mcup_0307; phosphoribosylformylglycinamidine synthase subunit PurQ / glutaminase: Mcup_0306; phosphoribosylformylglycinamidine synthase subunit PurL: Mcup_0305.
5) 2-(Formamido)-N1-(5'-phosphoribosyl)acetamidine => Aminoimidazole ribotide. ATP + 2-(Formamido)-N1-(5'-phosphoribosyl)acetamidine <=> ADP + Orthophosphate + Aminoimidazole ribotide (R04208, EC 6.3.3.1). Catalysed by phosphoribosylformylglycinamidine cyclo-ligase: Mcup_0301.
6) Aminoimidazole ribotide => 5-Carboxyamino-1-(5-phospho-D-ribosyl)imidazole. ATP + Aminoimidazole ribotide + HCO3- <=> ADP + Orthophosphate + 5-Carboxyamino-1-(5-phospho-D-ribosyl)imidazole (R07404, EC 6.3.4.18). Catalysed by 5-(carboxyamino)imidazole ribonucleotide synthase: Mcup_0785.
7) 5-Carboxyamino-1-(5-phospho-D-ribosyl)imidazole <=> 1-(5-Phospho-D-ribosyl)-5-amino-4-imidazolecarboxylate (R07405, EC 5.4.99.18). Catalysed by 5-(carboxyamino)imidazole ribonucleotide mutase: Mcup_0786.
8) 1-(5-Phospho-D-ribosyl)-5-amino-4-imidazolecarboxylate <=> 1-(5'-Phosphoribosyl)-5-amino-4-(N-succinocarboxamide)-imidazole. ATP + 1-(5-Phospho-D-ribosyl)-5-amino-4-imidazolecarboxylate + L-Aspartate <=> ADP + Orthophosphate + 1-(5'-Phosphoribosyl)-5-amino-4-(N-succinocarboxamide)-imidazole (R04591, EC 6.3.2.6). Catalysed by phosphoribosylaminoimidazole-succinocarboxamide synthase: Mcup_0308.
9) 1-(5'-Phosphoribosyl)-5-amino-4-(N-succinocarboxamide)-imidazole <=> 1-(5'-Phosphoribosyl)-5-amino-4-imidazolecarboxamide. 1-(5'-Phosphoribosyl)-5-amino-4-(N-succinocarboxamide)-imidazole <=> Fumarate + 1-(5'-Phosphoribosyl)-5-amino-4-imidazolecarboxamide (R04559, EC 4.3.2.2). Catalysed by adenylosuccinate lyase: Mcup_0018.
10) 1-(5'-Phosphoribosyl)-5-amino-4-imidazolecarboxamide => 1-(5'-Phosphoribosyl)-5-formamido-4-imidazolecarboxamide. Formate + ATP + 1-(5'-Phosphoribosyl)-5-amino-4-imidazolecarboxamide <=> ADP + Orthophosphate + 1-(5'-Phosphoribosyl)-5-formamido-4-imidazolecarboxamide (R06975, EC 6.3.4.23). Catalysed by 5-formaminoimidazole-4-carboxamide-1-(beta)-D-ribofuranosyl 5'-monophosphate synthetase: Mcup_0016, Mcup_0017.
11) 1-(5'-Phosphoribosyl)-5-formamido-4-imidazolecarboxamide <=> IMP. Reaction R01127. No gene is listed for this step.

Guanine ribonucleotide biosynthesis, IMP => GDP,GTP (module M00050, partly present):
1) IMP => Xanthosine 5'-phosphate. Reaction R01130. No gene is listed for this step.
2) Xanthosine 5'-phosphate => GMP. ATP + Xanthosine 5'-phosphate + Ammonia <=> AMP + Diphosphate + GMP (R01230, EC 6.3.5.2). Catalysed by GMP synthase (glutamine-hydrolysing): Mcup_0869, Mcup_1873. Alternatively: ATP + Xanthosine 5'-phosphate + L-Glutamine + H2O <=> AMP + Diphosphate + GMP + L-Glutamate (R01231, EC 6.3.5.2). Catalysed by GMP synthase (glutamine-hydrolysing): Mcup_0869, Mcup_1873.
3) GMP <=> GDP. Reaction R00332. No gene is listed for this step.
4) GDP <=> GTP. ATP + GDP <=> ADP + GTP (R00330, EC 2.7.4.6). Catalysed by nucleoside-diphosphate kinase: Mcup_0029.

Further reactions:
D-Ribose 5-phosphate => 5-Phospho-alpha-D-ribose 1-diphosphate. ATP + D-Ribose 5-phosphate <=> AMP + 5-Phospho-alpha-D-ribose 1-diphosphate (R01049, EC 2.7.6.1). Catalysed by ribose-phosphate pyrophosphokinase: Mcup_0443.
dAMP <=> dADP. ATP + dAMP <=> ADP + dADP (R01547, EC 2.7.4.3). Catalysed by adenylate kinase: Mcup_1943; adenylate kinase: Mcup_0117.
Urea => HCO3- + Ammonia. Urea + 2 H2O <=> HCO3- + 2 Ammonia (R13420, EC 3.5.1.5). Catalysed by urease subunit alpha: Mcup_0917; urease subunit gamma/beta: Mcup_0918.
ADP => P1,P4-Bis(5'-adenosyl)tetraphosphate. ADP + ATP <=> Orthophosphate + P1,P4-Bis(5'-adenosyl)tetraphosphate (R00126, EC 2.7.7.53). Catalysed by ATP adenylyltransferase: Mcup_0010.
ATP => 3',5'-Cyclic AMP. ATP <=> 3',5'-Cyclic AMP + Diphosphate (R00089, EC 4.6.1.1). Catalysed by adenylate cyclase, class 2: Mcup_0006.
dGTP => dGMP. dGTP + H2O <=> dGMP + Diphosphate (R01855, EC 3.6.1.-). Catalysed by XTP/dITP diphosphohydrolase: Mcup_0082.
N6-Succino-2-amino-2'-deoxyadenylate => dZMP. N6-Succino-2-amino-2'-deoxyadenylate <=> dZMP + Fumarate (R12851, EC 4.3.2.2). Catalysed by adenylosuccinate lyase: Mcup_0018.
dZDP => dZTP. dZDP + ATP <=> dZTP + ADP (R12853, EC 2.7.4.6). Catalysed by nucleoside-diphosphate kinase: Mcup_0029.
Guanosine 3'-diphosphate 5'-triphosphate <=> Guanosine 3',5'-bis(diphosphate). Guanosine 3'-diphosphate 5'-triphosphate + H2O <=> Guanosine 3',5'-bis(diphosphate) + Orthophosphate (R03409, EC 3.6.1.11, 3.6.1.40). Catalysed by exopolyphosphatase / guanosine-5'-triphosphate,3'-diphosphate pyrophosphatase: Mcup_1197.
GTP => 3',5'-Cyclic GMP. GTP <=> 3',5'-Cyclic GMP + Diphosphate (R00434, EC 4.6.1.1). Catalysed by adenylate cyclase, class 2: Mcup_0006.
ITP => IDP. ITP + H2O <=> IDP + Orthophosphate (R00719, EC 3.6.1.73). Catalysed by inosine/xanthosine triphosphatase: Mcup_1344.
IDP <=> ITP. ATP + IDP <=> ADP + ITP (R00722, EC 2.7.4.6). Catalysed by nucleoside-diphosphate kinase: Mcup_0029.
ITP => IMP. ITP + H2O <=> IMP + Diphosphate (R00720, EC 3.6.1.66). Catalysed by XTP/dITP diphosphohydrolase: Mcup_0082.
ADP-ribose => D-Ribose 5-phosphate. ADP-ribose + H2O <=> AMP + D-Ribose 5-phosphate (R01054, EC 3.6.1.13, 3.6.1.-). Catalysed by ADP-ribose diphosphatase: Mcup_1374.
alpha-D-Ribose 1-phosphate <=> D-Ribose 5-phosphate (R01057, EC 5.4.2.2). Catalysed by phosphomannomutase / phosphoglucomutase: Mcup_1849.
XTP => Xanthosine 5'-phosphate. XTP + H2O <=> Xanthosine 5'-phosphate + Diphosphate (R02720, EC 3.6.1.66). Catalysed by XTP/dITP diphosphohydrolase: Mcup_0082.
dIDP <=> dITP. ATP + dIDP <=> ADP + dITP (R03530, EC 2.7.4.6). Catalysed by nucleoside-diphosphate kinase: Mcup_0029.
dITP => 2'-Deoxyinosine 5'-phosphate. dITP + H2O <=> 2'-Deoxyinosine 5'-phosphate + Diphosphate (R03531, EC 3.6.1.66). Catalysed by XTP/dITP diphosphohydrolase: Mcup_0082.
Adenylyl sulfate => P1,P4-Bis(5'-adenosyl)tetraphosphate. Adenylyl sulfate + ATP <=> Sulfate + P1,P4-Bis(5'-adenosyl)tetraphosphate (R01618, EC 2.7.7.53). Catalysed by ATP adenylyltransferase: Mcup_0010.

Modules complete in this genome:
Adenine ribonucleotide biosynthesis, IMP => ADP,ATP (M00049)
Deoxyribonucleotide biosynthesis, ADP/GDP/CDP/UDP => dATP/dGTP/dCTP/dUTP (M00053)
PRPP biosynthesis, ribose-5P => PRPP (M00005)
